Cobalamine/B12 biosynthesis in Tenacibaculum dicentrarchi AY7486TD

Genome GCA_001483385.1 (Bacteroidota); 19 of 24 orthologous groups present.

- CysG, Uroporphyrinogen-III C-methyltransferase (COG0007; EC 2.1.1.107): AUW17_05110 (ALU74684.1, 517 aa), AUW17_05590 (ALU74773.1, 258 aa)
- CobF, Precorrin-2 methylase (COG2243; EC 2.1.1.130): AUW17_05100 (ALU74682.1, 236 aa)
- CobJ, Precorrin-3B methylase (COG1010; EC 2.1.1.131): AUW17_05095 (ALU74681.1, 458 aa)
- CobM, Precorrin-4 methylase (COG2875; EC 2.1.1.133;EC 2.1.1.271): AUW17_05080 (ALU74679.1, 613 aa)
- CobK, Precorrin-6x reductase (COG2099; EC 1.3.1.54): AUW17_05075 (ALU74678.1, 253 aa)
- CobL, Precorrin-6B methylase 1 (COG2241; EC 2.1.1.132): AUW17_05085 (ALU74680.1, 399 aa)
- CobL, Precorrin-6B methylase 2 (COG2242; EC 2.1.1.132): AUW17_05085 (ALU74680.1, 399 aa)
- CobH, Precorrin-8X methylmutase CbiC/CobH (COG2082; EC 5.4.99.61): AUW17_05095 (ALU74681.1, 458 aa)
- CobB, Cobyrinic acid a,c-diamide synthase (COG1797; EC 6.3.5.9;EC6.3.5.11): AUW17_05055 (ALU74674.1, 438 aa)
- CobN, Cobalamin biosynthesis protein CobN, Mg-chelatase (COG1429; EC 6.6.1.2): AUW17_05040 (ALU74671.1, 1252 aa)
- PduO, Cob(II)alamin adenosyltransferase (COG2096; EC 2.5.1.17): AUW17_05050 (ALU74673.1, 196 aa), AUW17_07955 (ALU75201.1, 190 aa)
- CobQ, Cobyric acid synthase (COG1492; EC 6.3.5.10): AUW17_05145 (ALU74691.1, 493 aa)
- CbiB, Cobalamin biosynthesis protein CobD/CbiB (COG1270; EC 6.3.1.10): AUW17_05135 (ALU74689.1, 312 aa)
- CobU, Adenosyl cobinamide kinase/adenosyl cobinamide phosphate guanylyltransferase (COG2087; EC 2.7.7.62;EC 2.7.1.156): AUW17_04785 (ALU74623.1, 171 aa)
- CobS, Cobalamin synthase CobS (adenosylcobinamide-GDP ribazoletransferase) (COG0368; EC 2.7.8.26): AUW17_04775 (ALU74621.1, 258 aa)
- SirB, Sirohydrochlorin ferrochelatase (COG2138; EC 4.99.1.3): AUW17_05105 (ALU74683.1, 310 aa)
- CbiG, Cobalt-precorrin 5A hydrolase (COG2073; EC 3.7.1.12): AUW17_05080 (ALU74679.1, 613 aa)
- CbiD, Cobalt-precorrin-5B methyltransferase (COG1903; EC 2.1.1.195): AUW17_05070 (ALU74677.1, 371 aa)
- CobT, NaMN:DMB phosphoribosyltransferase (COG2038; EC 2.4.2.21): AUW17_04780 (ALU74622.1, 346 aa)
Not found in this genome: CobT2 (COG4547), BtuR (COG2109), CobY (COG2266), CbiK (COG4822), CbiZ (COG1865)
